MapMan bin: Chromatin organisation > chromatin structure > structure modulation > regulatory factor (DEK)
Species: Phyllostachys edulis
Database: MapMan bin assignment (PLAZA 5.0)
Identifier: 12.1.4.1
Parent bin: Chromatin organisation > chromatin structure > structure modulation

Genes assigned to this bin (6):
- PH02Gene05795
- PH02Gene07271
- PH02Gene09826
- PH02Gene33550
- PH02Gene37132
- PH02Gene48973
